Organism: Rattus norvegicus (translated from human by orthology)
Evidence: text mining, prediction, high-throughput screens or automatic expansion of pathway diagrams; not curated as such by hand

Text-mined or predicted regulation:
- Transcription factors without a cited paper, each regulates transcription of [this gene product]: A0A8I5ZMQ8, A6KC47, Egr1, Esr1, Fos, Foxa1, Gata3, Hnf4a, Prdm14, Tfap2c, Tp53 [PAZAR, DoRothEA confidence D]; Nfyb [ReMap, DoRothEA confidence D]

Target: Kbtbd12
Identifier: D3ZQ37